Organism: Physcomitrium patens
Source: MapMan bin assignment (PLAZA 5.0)

Genes assigned to this bin (4):
- LOC112276810 (alpha-soluble NSF attachment protein 2)
- LOC112274720 (alpha-soluble NSF attachment protein 2)
- LOC112295249 (alpha-soluble NSF attachment protein 2)
- LOC112294322 (alpha-soluble NSF attachment protein 2)

MapMan bin: Vesicle trafficking > post-Golgi trafficking > target membrane fusion > regulation > regulatory protein (alpha-SNAP/SEC17)
Identifier: 22.3.5.2.5
Parent bin: Vesicle trafficking > post-Golgi trafficking > target membrane fusion > regulation
